A KEGG organism pathway
Organism: Spiribacter roseus (Prokaryotes > Bacteria > other Gammaproteobacteria > Spiribacter)
The steps and any description are KEGG's general ones. This genome's genes are matched to them by orthology.

Reaction sequence 1
Step 1: L-Glutamate => 4-Aminobutanoate. L-Glutamate <=> 4-Aminobutanoate + CO2 (R00261, EC 4.1.1.15). Catalysed by glutamate decarboxylase: BBH56_01925.
Step 2: 4-Aminobutanoate <=> Succinate semialdehyde. 4-Aminobutanoate + 2-Oxoglutarate <=> Succinate semialdehyde + L-Glutamate (R01648, EC 2.6.1.19). Catalysed by 4-aminobutyrate aminotransferase: BBH56_01525.
Step 3: Succinate semialdehyde => Succinate. Succinate semialdehyde + NAD+ + H2O <=> Succinate + NADH + H+ (R00713, EC 1.2.1.16). Catalysed by succinate-semialdehyde dehydrogenase / glutarate-semialdehyde dehydrogenase: BBH56_01535. Alternatively: Succinate semialdehyde + NADP+ + H2O <=> Succinate + NADPH + H+ (R00714, EC 1.2.1.16, 1.2.1.79). Catalysed by succinate-semialdehyde dehydrogenase / glutarate-semialdehyde dehydrogenase: BBH56_01535.

Further reactions
* L-Glutamate <=> Ammonia + 2-Oxoglutarate. L-Glutamate + NAD+ + H2O <=> 2-Oxoglutarate + Ammonia + NADH + H+ (R00243, EC 1.4.1.2). Catalysed by glutamate dehydrogenase: BBH56_08855.
* L-Glutamate <=> Ammonia + 2-Oxoglutarate. L-Glutamate + NADP+ + H2O <=> 2-Oxoglutarate + Ammonia + NADPH + H+ (R00248, EC 1.4.1.13). Catalysed by glutamate synthase (NADPH) large chain: BBH56_00480; glutamate synthase (NADPH) small chain: BBH56_00475.
* L-Glutamine + 2-Oxoglutarate => L-Glutamate. 2 L-Glutamate + NADP+ <=> L-Glutamine + 2-Oxoglutarate + NADPH + H+ (R00114, EC 1.4.1.13). Catalysed by glutamate synthase (NADPH) large chain: BBH56_00480; glutamate synthase (NADPH) small chain: BBH56_00475.
* L-Glutamate => L-Glutamine. ATP + L-Glutamate + Ammonia <=> ADP + Orthophosphate + L-Glutamine (R00253, EC 6.3.1.2). Catalysed by glutamine synthetase: BBH56_08710.
* L-Glutamine => Ammonia + L-Glutamate. L-Glutamine + H2O <=> L-Glutamate + Ammonia (R00256, EC 6.3.5.5). Catalysed by carbamoyl-phosphate synthase large subunit: BBH56_02285; carbamoyl-phosphate synthase small subunit: BBH56_02280.
* L-Glutamine => Carbamoyl phosphate. 2 ATP + L-Glutamine + HCO3- + H2O <=> 2 ADP + Orthophosphate + L-Glutamate + Carbamoyl phosphate (R00575, EC 6.3.5.5). Catalysed by carbamoyl-phosphate synthase large subunit: BBH56_02285; carbamoyl-phosphate synthase small subunit: BBH56_02280.
* L-Glutamine => D-Glucosamine 6-phosphate. L-Glutamine + D-Fructose 6-phosphate <=> L-Glutamate + D-Glucosamine 6-phosphate (R00768, EC 2.6.1.16). Catalysed by glutamine---fructose-6-phosphate transaminase (isomerizing): BBH56_08570.
* L-Glutamine => 5-Phosphoribosylamine. 5-Phosphoribosylamine + Diphosphate + L-Glutamate <=> L-Glutamine + 5-Phospho-alpha-D-ribose 1-diphosphate + H2O (R01072, EC 2.4.2.14). Catalysed by amidophosphoribosyltransferase: BBH56_06435.
* (S)-1-Pyrroline-5-carboxylate <=> L-Glutamate. (S)-1-Pyrroline-5-carboxylate + NAD+ + 2 H2O <=> L-Glutamate + NADH + H+ (R00707, EC 1.2.1.88). Catalysed by RHH-type transcriptional regulator, proline utilization regulon repressor / proline dehydrogenase / delta 1-pyrroline-5-carboxylate dehydrogenase: BBH56_09435.
* (S)-1-Pyrroline-5-carboxylate <=> L-Glutamate. (S)-1-Pyrroline-5-carboxylate + NADP+ + 2 H2O <=> L-Glutamate + NADPH + H+ (R00708, EC 1.2.1.88). Catalysed by RHH-type transcriptional regulator, proline utilization regulon repressor / proline dehydrogenase / delta 1-pyrroline-5-carboxylate dehydrogenase: BBH56_09435.
* L-Aspartate <=> Oxaloacetate. L-Aspartate + 2-Oxoglutarate <=> Oxaloacetate + L-Glutamate (R00355, EC 2.6.1.1). Catalysed by aspartate aminotransferase: BBH56_02720.
* L-Aspartate => Oxaloacetate. L-Aspartate + H2O + Oxygen <=> Oxaloacetate + Ammonia + Hydrogen peroxide (R00357, EC 1.4.3.16). Catalysed by L-aspartate oxidase: BBH56_02740.
* L-Asparagine => L-Aspartate. L-Asparagine + H2O <=> L-Aspartate + Ammonia (R00485, EC 3.5.1.1). Catalysed by L-asparaginase: BBH56_04945.
* L-Aspartate => N6-(1,2-Dicarboxyethyl)-AMP. GTP + IMP + L-Aspartate <=> GDP + Orthophosphate + N6-(1,2-Dicarboxyethyl)-AMP (R01135, EC 6.3.4.4). Catalysed by adenylosuccinate synthase: BBH56_01915.
* N6-(1,2-Dicarboxyethyl)-AMP => Fumarate. N6-(1,2-Dicarboxyethyl)-AMP <=> Fumarate + AMP (R01083, EC 4.3.2.2). Catalysed by adenylosuccinate lyase: BBH56_03745.
* L-Aspartate => N-Carbamoyl-L-aspartate. Carbamoyl phosphate + L-Aspartate <=> Orthophosphate + N-Carbamoyl-L-aspartate (R01397, EC 2.1.3.2). Catalysed by aspartate carbamoyltransferase catalytic subunit: BBH56_00755.
* L-Aspartate => N-(L-Arginino)succinate. ATP + L-Citrulline + L-Aspartate <=> AMP + Diphosphate + N-(L-Arginino)succinate (R01954, EC 6.3.4.5). Catalysed by argininosuccinate synthase: BBH56_01590.
* N-(L-Arginino)succinate => Fumarate. N-(L-Arginino)succinate <=> Fumarate + L-Arginine (R01086, EC 4.3.2.1). Catalysed by argininosuccinate lyase: BBH56_08810.

The pathway described above: Alanine, aspartate and glutamate metabolism - Spiribacter roseus
KEGG pathway sros00250
Class: Metabolism > Amino acid metabolism

Modules complete in this genome
* GABA (gamma-Aminobutyrate) shunt (M00027)
